One subsystem of Path2Models BMID000000141780, a genome-scale metabolic model of Botryotinia fuckeliana (strain B05.10): 1 reaction and 1 gene.
The model assigns no subsystems; reactions are grouped by the KEGG pathway of their KEGG reaction, so a group may be only a fragment of its pathway. Arrows are two-way because the pipeline did not curate directions.

- H(+) + L-tryptophan zwitterion <-> CO(2) + tryptaminium in the intracellular. L-Tryptophan decarboxy-lyase (EC 4.1.1.28), encoded by BCIN_06g01710 [BC1G_01168].

Subsystem: Indole alkaloid biosynthesis